A KEGG organism pathway
Organism: Reichenbachiella carrageenanivorans (Prokaryotes > Bacteria > Bacteroidota > Reichenbachiella)
The steps and any description are KEGG's general ones. This genome's genes are matched to them by orthology.

Genes:
N7E81_08465: NADH-quinone oxidoreductase subunit
N7E81_08470: NADH-quinone oxidoreductase subunit
N7E81_08475: NADH-quinone oxidoreductase subunit

This pathway is Oxidative phosphorylation - Reichenbachiella carrageenanivorans.
KEGG pathway rcg00190
Class: Metabolism > Energy metabolism

Modules complete in this genome:
Cytochrome c oxidase, cbb3-type (M00156)
Cytochrome c oxidase, prokaryotes (M00155)
F-type ATPase, prokaryotes and chloroplasts (M00157)
